Photosynthesis > photophosphorylation > photosystem II > PS-II complex > component PsbTn
Arabidopsis thaliana, MapMan bin assignment (PLAZA 5.0)

Identifier: 1.1.1.2.10
Parent bin: Photosynthesis > photophosphorylation > photosystem II > PS-II complex

Genes assigned to this bin (2):
- AT1G51400 (Photosystem II 5 kD protein)
- PSBTN (photosystem II subunit T)
